Pathway: Retrograde endocannabinoid signaling - Bos taurus (cow)
KEGG pathway bta04723
Organism: Bos taurus (cow) (Eukaryotes > Animals > Mammals > Artiodactyla)
Genes are placed on KEGG's reference pathway by orthology. The organism may not use every step.
Class: Organismal Systems > Nervous system

Endogenous cannabinoids (endocannabinoids) serve as retrograde messengers at synapses in various regions of the brain. The family of endocannabinoids includes at least five derivatives of arachidonic acid; the two best characterized are arachydonoyl ethanolamide (anandamide, AEA) and 2-arachydonoil glycerol (2AG). They are released from postsynaptic neurons upon postsynaptic depolarization and/or receptor activation. The released endocannabinoids then activate the CB1 receptors (CB1R) at presynaptic terminals and suppress the release of inhibitory transmitter GABA (depolarization-induced suppression of inhibition, DSI) or excitatory transmitter glutamate (depolarization-induced suppression of excitation, DSE) by inhibiting Ca2+ channels. Besides the well-known expression of the CB1R in the plasma membrane, this receptor is also present in mitochondrial membranes, where it reduces the mitochondrial respiration and contributes to DSI. Whereas DSI and DSE result in short-term synaptic plasticity, endocannabinoids also mediate long-term synaptic changes (eCB-LTD). Persistent activation of CB1 receptors over a period of minutes triggers eCB-LTD by a RIM1alpha-dependent mechanism.

Interactions and regulation (reference wiring, genes placed by orthology)
  L-Glutamate activates GRIA1 group (GRIA1, GRIA2, GRIA3, GRIA4) and GRM1/GRM5.
  GRM1/GRM5 activates GNAQ.
  GNAQ activates PLCB4 group (PLCB4, PLCB1, PLCB2, PLCB3).
  PLCB4 group activates Diacylglycerol.
  Diacylglycerol activates PRKCA/PRKCB/PRKCG.
  D-myo-Inositol 1,4,5-trisphosphate activates ITPR1/ITPR2/ITPR3.
  Calcium cation activates PRKCA/PRKCB/PRKCG.
  2-Arachidonoylglycerol activates CNR1.
  CNR1 activates GNAI1 group (GNAI1, GNAI2, GNAI3, GNAO1, GNB1, GNB2, GNB3, GNB4, GNB5, GNG2, GNG3, GNG4, GNG5, GNG7, GNG8, GNG10, GNG11, GNG12, GNG14, GNG13, GNGT1, GNGT2, 104968964 [GNG5]).
  GNAI1 group activates KCNJ3 group (KCNJ3, KCNJ6, KCNJ9, KCNJ5) and MAPK1 group (MAPK1, MAPK3, MAPK9, MAPK10, MAPK8, MAPK12, MAPK14, MAPK13, MAPK11).
  GNAI1 group inhibits CACNA1A/CACNA1B and ADCY1 group (ADCY1, ADCY2, ADCY3, ADCY4, ADCY5, ADCY6, ADCY7, ADCY8, ADCY9).
  Anandamide activates CNR1.
  ADCY1 group activates 3',5'-Cyclic AMP.
  3',5'-Cyclic AMP activates PRKACA/PRKACB/PRKX.
  2-Arachidonoylglycerol is linked to CNR1 (relation type not given).
  CNR1 is linked to GNAI1 group (relation type not given).
  GNAI1 group is linked to ADCY1 group (relation type not given).
  ADCY1 group is linked to 3',5'-Cyclic AMP (relation type not given).
  3',5'-Cyclic AMP is linked to PRKACA/PRKACB/PRKX (relation type not given).
  PRKACA/PRKACB/PRKX inhibits ND1 group (ND1, ND2, ND3, ND4, ND4L, ND5, ND6, NDUFV1, NDUFV2, NDUFV3, NDUFA1, NDUFA2, NDUFA3, COXFA4, COXFA4L2, NDUFA5, NDUFA6, NDUFA7, NDUFA8, NDUFA9, NDUFA10, NDUFAB1, NDUFA11, NDUFA12, NDUFA13, NDUFB1, NDUFB2, NDUFB3, NDUFB4, NDUFB5, NDUFB6, NDUFB7, NDUFB8, NDUFB9, NDUFB10, NDUFB11, NDUFS1, NDUFS2, NDUFS3, NDUFS4, NDUFS5, NDUFS6, NDUFS7, NDUFS8, NDUFC1, NDUFC2, 101904690 [NDUFA1], 101906363 [NDUFA3], 132346262 [NDUFA5], 101906178 [NDUFA12], 101907294 [NDUFB3]).
  Anandamide is linked to CNR1 (relation type not given).

Genes
  MGLL (505290): monoglyceride lipase [K01054; EC 3.1.1.23]
  PRKCA (282001): protein kinase C alpha type [K02677; EC 2.7.11.13]
  ND1 (3283877): NADH dehydrogenase subunit 1 [K03878; EC 7.1.1.2]
  ND2 (3283878): NADH dehydrogenase subunit 2 [K03879; EC 7.1.1.2]
  ND3 (3283884): NADH dehydrogenase subunit 3 [K03880; EC 7.1.1.2]
  ND4 (3283886): NADH dehydrogenase subunit 4 [K03881; EC 7.1.1.2]
  ND4L (3283885): NADH dehydrogenase subunit 4L [K03882; EC 7.1.1.2]
  ND5 (3283887): NADH dehydrogenase subunit 5 [K03883; EC 7.1.1.2]
  ND6 (3283888): NADH dehydrogenase subunit 6 [K03884; EC 7.1.1.2]
  NDUFS1 (288380): NADH-ubiquinone oxidoreductase 75 kDa subunit, mitochondrial precursor [K03934; EC 7.1.1.2]
  NDUFS2 (327697): NADH dehydrogenase [ubiquinone] iron-sulfur protein 2, mitochondrial precursor [K03935; EC 7.1.1.2]
  NDUFS3 (287327): NADH dehydrogenase [ubiquinone] iron-sulfur protein 3, mitochondrial precursor [K03936; EC 7.1.1.2]
  NDUFS4 (327680): NADH dehydrogenase [ubiquinone] iron-sulfur protein 4, mitochondrial precursor [K03937]
  NDUFS5 (338057): NADH dehydrogenase [ubiquinone] iron-sulfur protein 5 [K03938]
  NDUFS6 (327691): NADH dehydrogenase [ubiquinone] iron-sulfur protein 6, mitochondrial precursor [K03939]
  NDUFS7 (338079): NADH dehydrogenase [ubiquinone] iron-sulfur protein 7, mitochondrial precursor [K03940; EC 7.1.1.2]
  NDUFS8 (287027): NADH dehydrogenase [ubiquinone] iron-sulfur protein 8, mitochondrial [K03941; EC 7.1.1.2]
  NDUFV1 (287014): NADH dehydrogenase [ubiquinone] flavoprotein 1, mitochondrial precursor [K03942; EC 7.1.1.2]
  NDUFV2 (282290): NADH dehydrogenase [ubiquinone] flavoprotein 2, mitochondrial precursor [K03943; EC 7.1.1.2]
  NDUFV3 (327717): NADH dehydrogenase [ubiquinone] flavoprotein 3, mitochondrial precursor [K03944]
  101904690: NADH dehydrogenase (ubiquinone) 1 alpha subcomplex subunit 1 [K03945]
  NDUFA1 (327673): NADH dehydrogenase [ubiquinone] 1 alpha subcomplex subunit 1 [K03945]
  NDUFA2 (327698): NADH dehydrogenase [ubiquinone] 1 alpha subcomplex subunit 2 [K03946]
  101906363: NADH dehydrogenase (ubiquinone) 1 alpha subcomplex subunit 3 [K03947]
  NDUFA3 (338064): NADH dehydrogenase [ubiquinone] 1 alpha subcomplex subunit 3 [K03947]
  COXFA4 (327704): cytochrome c oxidase subunit NDUFA4 [K03948]
  COXFA4L2 (613541): NADH dehydrogenase [ubiquinone] 1 alpha subcomplex subunit 4-like 2 [K03948]
  132346262: NADH dehydrogenase (ubiquinone) 1 alpha subcomplex subunit 5 [K03949]
  NDUFA5 (327714): NADH dehydrogenase [ubiquinone] 1 alpha subcomplex subunit 5 [K03949]
  NDUFA6 (327670): NADH dehydrogenase [ubiquinone] 1 alpha subcomplex subunit 6 [K03950]
  NDUFA7 (338063): NADH dehydrogenase [ubiquinone] 1 alpha subcomplex subunit 7 [K03951]
  NDUFA8 (327710): NADH dehydrogenase [ubiquinone] 1 alpha subcomplex subunit 8 [K03952]
  NDUFA9 (404188): NADH dehydrogenase [ubiquinone] 1 alpha subcomplex subunit 9, mitochondrial precursor [K03953]
  NDUFA10 (338060): NADH dehydrogenase [ubiquinone] 1 alpha subcomplex subunit 10, mitochondrial precursor [K03954]
  NDUFAB1 (327702): acyl carrier protein, mitochondrial precursor [K03955]
  NDUFA11 (326346): NADH dehydrogenase [ubiquinone] 1 alpha subcomplex subunit 11 [K03956]
  NDUFB1 (327690): NADH dehydrogenase [ubiquinone] 1 beta subcomplex subunit 1 [K03957]
  NDUFB2 (327713): NADH dehydrogenase [ubiquinone] 1 beta subcomplex subunit 2, mitochondrial precursor [K03958]
  101907294: NADH dehydrogenase (ubiquinone) 1 beta subcomplex subunit 3 [K03959]
  NDUFB3 (338073): NADH dehydrogenase [ubiquinone] 1 beta subcomplex subunit 3 [K03959]
  NDUFB4 (327706): NADH dehydrogenase [ubiquinone] 1 beta subcomplex subunit 4 [K03960]
  NDUFB5 (338061): NADH dehydrogenase [ubiquinone] 1 beta subcomplex subunit 5, mitochondrial precursor [K03961]
  NDUFB6 (327665): NADH dehydrogenase [ubiquinone] 1 beta subcomplex subunit 6 [K03962]
  NDUFB7 (338065): NADH dehydrogenase [ubiquinone] 1 beta subcomplex subunit 7 [K03963]
  NDUFB8 (282517): NADH dehydrogenase [ubiquinone] 1 beta subcomplex subunit 8, mitochondrial precursor [K03964]
  NDUFB9 (327660): NADH dehydrogenase [ubiquinone] 1 beta subcomplex subunit 9 [K03965]
  NDUFB10 (327701): NADH dehydrogenase [ubiquinone] 1 beta subcomplex subunit 10 [K03966]
  NDUFC1 (282289): NADH dehydrogenase [ubiquinone] 1 subunit C1, mitochondrial precursor [K03967]
  NDUFC2 (338046): NADH dehydrogenase [ubiquinone] 1 subunit C2 [K03968]
  CNR1 (100299449): cannabinoid receptor 1 [K04277]
  CACNA1A (282648): voltage-dependent P/Q-type calcium channel subunit alpha-1A [K04344]
  PRKACA (282322): cAMP-dependent protein kinase catalytic subunit alpha [K04345; EC 2.7.11.11]
  PRKACB (282323): cAMP-dependent protein kinase catalytic subunit beta [K04345; EC 2.7.11.11]
  PRKX (505773): protein kinase, X-linked [K04345; EC 2.7.11.11]
  GNG12 (286850): guanine nucleotide-binding protein G(I)/G(S)/G(O) subunit gamma-12 [K04347]
  GNG14 (529425): putative guanine nucleotide-binding protein G(I)/G(S)/G(O) subunit gamma-14 [K04347]
  MAPK1 (327672): mitogen-activated protein kinase 1 [K04371; EC 2.7.11.24]
  MAPK3 (531391): mitogen-activated protein kinase 3 [K04371; EC 2.7.11.24]
  MAPK9 (534125): mitogen-activated protein kinase 9 [K04440; EC 2.7.11.24]
  MAPK10 (537631): mitogen-activated protein kinase 10 isoform 2 [K04440; EC 2.7.11.24]
  MAPK8 (539941): mitogen-activated protein kinase 8 [K04440; EC 2.7.11.24]
  MAPK12 (512943): mitogen-activated protein kinase 12 [K04441; EC 2.7.11.24]
  MAPK14 (534492): mitogen-activated protein kinase 14 [K04441; EC 2.7.11.24]
  MAPK13 (535327): mitogen-activated protein kinase 13 [K04441; EC 2.7.11.24]
  MAPK11 (618906): mitogen-activated protein kinase 11 [K04441; EC 2.7.11.24]
  GNAO1 (281792): guanine nucleotide-binding protein G(o) subunit alpha [K04534]
  GNB1 (281201): guanine nucleotide-binding protein G(I)/G(S)/G(T) subunit beta-1 [K04536]
  GNB2 (281202): guanine nucleotide-binding protein G(I)/G(S)/G(T) subunit beta-2 [K04537]
  GNB4 (525962): guanine nucleotide-binding protein subunit beta-4 [K04538]
  GNB5 (535365): guanine nucleotide-binding protein subunit beta-5 [K04539]
  GNG3 (281204): guanine nucleotide-binding protein G(I)/G(S)/G(O) subunit gamma-3 [K04540]
  GNG4 (100125276): guanine nucleotide-binding protein G(I)/G(S)/G(O) subunit gamma-4 [K04541]
  104968964: guanine nucleotide-binding protein G(I)\/G(S)\/G(O) subunit gamma-5 [K04542]
  GNG5 (287018): guanine nucleotide-binding protein G(I)/G(S)/G(O) subunit gamma-5 [K04542]
  GNG7 (618399): guanine nucleotide-binding protein G(I)/G(S)/G(O) subunit gamma-7 [K04543]
  GNG8 (618470): guanine nucleotide-binding protein G(I)/G(S)/G(O) subunit gamma-8 [K04544]
  GNG10 (613930): guanine nucleotide-binding protein G(I)/G(S)/G(O) subunit gamma-10 [K04545]
  GNG11 (511812): guanine nucleotide-binding protein G(I)/G(S)/G(O) subunit gamma-11 [K04546]
  GNG13 (517006): guanine nucleotide-binding protein G(I)/G(S)/G(O) subunit gamma-13 [K04547]
  GNGT1 (281796): guanine nucleotide-binding protein G(T) subunit gamma-T1 [K04548]
  GNGT2 (281797): guanine nucleotide-binding protein G(I)/G(S)/G(O) subunit gamma-T2 [K04549]
  GRM1 (540485): metabotropic glutamate receptor 1 [K04603]
  GRM5 (100336861): metabotropic glutamate receptor 5 isoform X1 [K04604]
  GNAI1 (281790): guanine nucleotide-binding protein G(i) subunit alpha-1 [K04630]
  GNAI2 (281791): guanine nucleotide-binding protein G(i) subunit alpha-2 [K04630]
  GNAI3 (539521): guanine nucleotide-binding protein G(i) subunit alpha-3 [K04630]
  GNAQ (536654): guanine nucleotide-binding protein G(q) subunit alpha [K04634]
  CACNA1B (282410): voltage-dependent N-type calcium channel subunit alpha-1B [K04849]
  CACNA1C (408015): voltage-dependent L-type calcium channel subunit alpha-1C isoform X1 [K04850]
  CACNA1D (408013): voltage-dependent L-type calcium channel subunit alpha-1D [K04851]
  CACNA1F (509779): voltage-dependent L-type calcium channel subunit alpha-1F [K04853]
  CACNA1S (100337204): voltage-dependent L-type calcium channel subunit alpha-1S isoform X1 [K04857]
  ITPR1 (317697): inositol 1,4,5-trisphosphate receptor type 1 [K04958]
  ITPR2 (281878): inositol 1,4,5-trisphosphate receptor type 2 [K04959]
  ITPR3 (281879): inositol 1,4,5-trisphosphate receptor type 3 [K04960]
  KCNJ3 (526088): G protein-activated inward rectifier potassium channel 1 [K04997]
  KCNJ5 (539844): G protein-activated inward rectifier potassium channel 4 [K04999]
  KCNJ6 (520743): G protein-activated inward rectifier potassium channel 2 [K05000]
  KCNJ9 (614969): G protein-activated inward rectifier potassium channel 3 [K05002]
  GABRA2 (282236): gamma-aminobutyric acid receptor subunit alpha-2 precursor [K05175]
  GABRA3 (282237): gamma-aminobutyric acid receptor subunit alpha-3 precursor [K05175]
  GABRA4 (282238): gamma-aminobutyric acid receptor subunit alpha-4 precursor [K05175]
  GABRA5 (523515): gamma-aminobutyric acid receptor subunit alpha-5 precursor [K05175]
  GABRA6 (539194): gamma-aminobutyric acid receptor subunit alpha-6 [K05175]
  GABRA1 (780973): gamma-aminobutyric acid receptor subunit alpha-1 precursor [K05175]
  GABRB1 (282239): gamma-aminobutyric acid receptor subunit beta-1 precursor [K05181]
  GABRB3 (529593): gamma-aminobutyric acid receptor subunit beta-3 precursor [K05181]
  GABRB2 (540657): gamma-aminobutyric acid receptor subunit beta-2 precursor [K05181]
  GABRD (508711): gamma-aminobutyric acid receptor subunit delta precursor [K05184]
  GABRE (524115): gamma-aminobutyric acid receptor subunit epsilon [K05185]
  GABRG2 (282240): gamma-aminobutyric acid receptor subunit gamma-2 precursor [K05186]
  GABRG3 (613670): gamma-aminobutyric acid receptor subunit gamma-3 isoform X1 [K05186]
  GABRG1 (615885): gamma-aminobutyric acid receptor subunit gamma-1 precursor [K05186]
  GABRP (517459): gamma-aminobutyric acid receptor subunit pi precursor [K05189]
  GABRR3 (520166): gamma-aminobutyric acid receptor subunit rho-3 precursor [K05190]
  GABRR1 (521180): gamma-aminobutyric acid receptor subunit rho-1 [K05190]
  GABRR2 (522099): gamma-aminobutyric acid receptor subunit rho-2 precursor [K05190]
  GABRQ (527180): gamma-aminobutyric acid receptor subunit theta precursor [K05192]
  GRIA1 (529618): glutamate receptor 1 precursor [K05197]
  GRIA2 (614283): glutamate receptor 2 isoform 1 precursor [K05198]
  GRIA3 (534626): glutamate receptor 3 precursor [K05199]
  GRIA4 (529904): glutamate receptor 4 precursor [K05200]
  PLCB4 (281985): 1-phosphatidylinositol 4,5-bisphosphate phosphodiesterase beta-4 [K05858; EC 3.1.4.11]
  PLCB1 (287026): 1-phosphatidylinositol 4,5-bisphosphate phosphodiesterase beta-1 [K05858; EC 3.1.4.11]
  PLCB2 (508888): 1-phosphatidylinositol 4,5-bisphosphate phosphodiesterase beta-2 [K05858; EC 3.1.4.11]
  PLCB3 (515669): 1-phosphatidylinositol 4,5-bisphosphate phosphodiesterase beta-3 [K05858; EC 3.1.4.11]
  GNB3 (513340): guanine nucleotide-binding protein G(I)/G(S)/G(T) subunit beta-3 [K07825]
  GNG2 (281203): guanine nucleotide-binding protein G(I)/G(S)/G(O) subunit gamma-2 [K07826]
  ADCY1 (281601): adenylate cyclase type 1 [K08041; EC 4.6.1.1]
  ADCY2 (510708): adenylate cyclase type 2 [K08042; EC 4.6.1.1]
  ADCY3 (535603): adenylate cyclase type 3 [K08043; EC 4.6.1.1]
  ADCY4 (788151): adenylate cyclase type 4 [K08044; EC 4.6.1.1]
  ADCY5 (505740): adenylate cyclase type 5 [K08045; EC 4.6.1.1]
  ADCY6 (509936): adenylate cyclase type 6 [K08046; EC 4.6.1.1]
  ADCY7 (281603): adenylate cyclase type 7 [K08047; EC 4.6.1.1]
  ADCY8 (535017): adenylate cyclase type 8 [K08048; EC 4.6.1.1]
  ADCY9 (525482): adenylate cyclase type 9 [K08049; EC 4.6.1.1]
  NDUFB11 (404161): NADH dehydrogenase [ubiquinone] 1 beta subcomplex subunit 11, mitochondrial precursor [K11351]
  101906178: NADH dehydrogenase (ubiquinone) 1 alpha subcomplex subunit 12 [K11352]
  NDUFA12 (281742): NADH dehydrogenase [ubiquinone] 1 alpha subcomplex subunit 12 [K11352]
  NDUFA13 (338084): NADH dehydrogenase [ubiquinone] 1 alpha subcomplex subunit 13 [K11353]
  PTGS2 (282023): prostaglandin G/H synthase 2 precursor [K11987; EC 1.14.99.1]
  SLC17A6 (100125225): vesicular glutamate transporter 2 [K12302]
  SLC17A7 (518849): vesicular glutamate transporter 1 [K12302]
  SLC17A8 (529659): vesicular glutamate transporter 3 [K12302]
  ABHD6 (505283): monoacylglycerol lipase ABHD6 [K13700; EC 3.1.1.23]
  DAGLA (523665): diacylglycerol lipase-alpha [K13806; EC 3.1.1.116]
  DAGLB (538021): diacylglycerol lipase-beta [K13806; EC 3.1.1.116]
  NAPEPLD (541291): N-acyl-phosphatidylethanolamine-hydrolyzing phospholipase D [K13985; EC 3.1.4.54]
  SLC32A1 (100301361): vesicular inhibitory amino acid transporter [K15015]
  RIMS1 (534114): regulating synaptic membrane exocytosis protein 1 isoform X37 [K15291]
  513210: vitamin D3 hydroxylase-associated protein [K15528; EC 3.5.1.99]
  FAAH (540007): fatty-acid amide hydrolase 1 [K15528; EC 3.5.1.99]
  PRKCB (282325): protein kinase C beta type [K19662; EC 2.7.11.13]
  PRKCG (282002): protein kinase C gamma type [K19663; EC 2.7.11.13]
